Organism: Methanospirillum purgamenti. Proteins placed by automatic annotation (unreviewed entries).

Sub-pathway: L-threonine from L-aspartate
Step 1 of 5: aspartate kinase (EC 2.7.2.4). Genes: KHC33_01630 (A0A8E7B3X3)
  L-aspartate + ATP = 4-phospho-L-aspartate + ADP [RHEA:23776]
Step 5 of 5: threonine synthase (EC 4.2.3.1). Genes: KHC33_06310 (A0A8E7EIG3)
  O-phospho-L-homoserine + H2O = L-threonine + phosphate [RHEA:10840]

Not placed at a step:
Other members. Genes: KHC33_16165 (A0A8E7B1N3), asd (KHC33_07305, A0A8E7B3H7)

Pathway: L-threonine biosynthesis (amino-acid biosynthesis) in Methanospirillum purgamenti.
